Pathway: Motor proteins - Penaeus monodon (black tiger shrimp)
KEGG pathway pmoo04814
Organism: Penaeus monodon (black tiger shrimp) (Eukaryotes > Animals > other Arthropods > Crustaceans)
Genes are placed on KEGG's reference pathway by orthology. The organism may not use every step.
Class: Cellular Processes > Cell motility

[Genes]
Dhc64C (119578079): LOW QUALITY PROTEIN: dynein heavy chain, cytoplasmic-like [K10413]
btv (119591619): LOW QUALITY PROTEIN: cytoplasmic dynein 2 heavy chain 1-like [K10414]
119593093: cytoplasmic dynein 1 intermediate chain-like isoform X1 [K10415]
Dlic (119570120): cytoplasmic dynein 1 light intermediate chain 2-like [K10416]
119583440: cytoplasmic dynein 2 light intermediate chain 1-like isoform X1 [K10417]
119580270: dynein light chain 1, cytoplasmic isoform X1 [K10418]
robl (119581003): dynein light chain roadblock-type 2-like [K10419]
Dlc90F (119596984): dynein light chain Tctex-type 1-like [K10420]
Dhc36C (119572592): dynein heavy chain 7, axonemal-like [K10408]
119573913: dynein heavy chain 5, axonemal-like [K10408]
Dhc93AB (119576661): LOW QUALITY PROTEIN: dynein beta chain, ciliary-like [K10408]
119576759: LOW QUALITY PROTEIN: dynein heavy chain 3, axonemal-like [K10408]
Dhc1 (119583360): dynein heavy chain 5, axonemal-like [K10408]
119576751: dynein intermediate chain 1, axonemal-like [K10409]
119596721: dynein intermediate chain 3, ciliary-like [K11143]
119580900: 33 kDa inner dynein arm light chain, axonemal-like isoform X1 [K10410]
119590000: axonemal dynein light intermediate polypeptide 1-like [K10410]
ODA-Dnal1 (119583102): dynein light chain 1, axonemal-like [K10411]
119588370: dynein light chain 4, axonemal-like [K10412]
DCTN1-p150 (119580362): LOW QUALITY PROTEIN: dynactin subunit 1-like [K04648]
DCTN3-p24 (119583692): uncharacterized protein LOC119583692 [K10425]
DCTN4-p62 (119573079): dynactin subunit 4-like [K10426]
DCTN5-p25 (119594068): dynactin subunit 5-like [K10427]
DCTN6-p27 (119573328): dynactin subunit 6-like [K10428]
Arp1 (119589271): alpha-centractin-like [K16575]
119589273: LOW QUALITY PROTEIN: alpha-centractin-like [K16575]
Arp10 (119574466): actin-related protein 10-like [K16576]
cpa (119584563): F-actin-capping protein subunit alpha-like [K10364]
cpb (119589842): F-actin-capping protein subunit beta isoform X1 [K10365]
119588004: bicaudal D-related protein homolog [K16756]
119578877: protein Hook homolog 3-like isoform X1 [K16536]
119571536: tubulin alpha-4A chain-like [K07374]
119572237: tubulin alpha chain-like [K07374]
119572480: tubulin alpha-1 chain-like [K07374]
119573355: tubulin alpha-1 chain-like [K07374]
119574420: LOW QUALITY PROTEIN: tubulin alpha-1A chain-like [K07374]
119576202: tubulin alpha-2 chain-like isoform X1 [K07374]
119580325: tubulin alpha-1A chain-like [K07374]
119580888: tubulin alpha-1 chain-like [K07374]
119581836: tubulin alpha-3 chain [K07374]
119583795: tubulin alpha-1D chain [K07374]
119593824: tubulin alpha-1A chain-like [K07374]
119594617: tubulin alpha-8 chain-like [K07374]
119594668: tubulin alpha-2/alpha-4 chain-like [K07374]
119594669: tubulin alpha-8 chain-like [K07374]
119575425: tubulin beta-1 chain [K07375]
119576207: tubulin beta-2 chain [K07375]
119580381: tubulin beta chain-like isoform X1 [K07375]
119580990: tubulin beta chain [K07375]
119586379: tubulin beta chain-like [K07375]
119590610: tubulin beta chain-like [K07375]
119593047: tubulin beta chain-like [K07375]
119596976: tubulin beta chain-like isoform X1 [K07375]
119585056: tubulin gamma-1 chain [K10389]
Khc (119597434): kinesin heavy chain-like [K10396; EC 5.6.1.3]
Klc (119589870): kinesin light chain-like isoform X1 [K10407]
Klp64D (119593004): kinesin-like protein KIF3A [K10394]
119587080: kinesin-II 95 kDa subunit-like [K20196]
Kap3 (119588072): LOW QUALITY PROTEIN: kinesin-associated protein 3-like [K25388]
unc-104 (119585967): kinesin-like protein unc-104 [K10392]
Khc-73 (119584982): kinesin-like protein KIF13A [K17914]
119590148: kinesin-like protein KIF14 [K17915]
119582383: kinesin-like protein Klp98A [K17916]
119574293: LOW QUALITY PROTEIN: chromosome-associated kinesin KIF4-like [K10395]
Klp31E (119573969): kinesin-like protein KIF21A [K24185]
Klp61F (119572458): LOW QUALITY PROTEIN: kinesin-like protein Klp61F [K10398]
119580639: kinesin-like protein KIF20A [K10402]
pav (119570182): kinesin-like protein KIF23 isoform X1 [K17387]
119598917: kinesin-like protein KIF19 [K26157]
119582823: LOW QUALITY PROTEIN: uncharacterized protein LOC119582823 [K10404]
Klp10A (119575080): kinesin-like protein KIF2A isoform X1 [K10393]
119582077: LOW QUALITY PROTEIN: carboxy-terminal kinesin 2-like [K10405; EC 5.6.1.4]
Myo95E (119586538): unconventional myosin-Ia-like [K10356]
Myo61F (119590018): unconventional myosin IC-like isoform X1 [K10356]
Myo31DF (119591428): unconventional myosin ID-like [K10356]
119596477: unconventional myosin-Ie-like isoform X1 [K10356]
119577695: myosin-IIIb-like [K08834; EC 2.7.11.1]
ninaC (119584520): LOW QUALITY PROTEIN: neither inactivation nor afterpotential protein C-like [K08834; EC 2.7.11.1]
didum (119594652): unconventional myosin-Va-like [K10357]
jar (119595189): unconventional myosin-VI-like isoform X1 [K10358]
ck (119584383): LOW QUALITY PROTEIN: myosin-VIIa-like [K10359]
119573234: unconventional myosin-IXAa-like isoform X1 [K10360]
119576001: LOW QUALITY PROTEIN: unconventional myosin-XV-like [K10361]
119575352: myosin heavy chain, muscle-like [K17751]
119581761: myosin heavy chain, muscle-like [K17751]
119582655: myosin heavy chain, muscle-like [K17751]
119582657: myosin heavy chain, muscle-like [K17751]
119582658: myosin heavy chain, muscle-like [K17751]
119582659: myosin heavy chain, muscle-like [K17751]
119582660: myosin heavy chain, muscle-like [K17751]
119582662: myosin heavy chain, muscle-like [K17751]
119582666: myosin heavy chain, muscle-like [K17751]
119582734: myosin heavy chain, muscle-like isoform X1 [K17751]
119582735: myosin heavy chain, muscle-like [K17751]
119582736: myosin heavy chain, muscle-like [K17751]
119582739: myosin heavy chain, muscle-like [K17751]
119582757: myosin heavy chain, muscle-like [K17751]
zip (119595078): myosin heavy chain, non-muscle-like [K10352]
Mlc-c (119594551): myosin-2 essential light chain-like [K12751]
119570732: actin-like [K12314]
119570735: actin-like [K12314]
119597222: actin-like [K12314]
119597305: actin-like [K12314]
119597306: actin-like [K12314]
119597334: actin-like [K12314]
119597335: actin-like [K12314]
119597341: actin-like [K12314]
119597344: actin-like [K12314]
119597356: actin-like [K12314]
119597359: actin-like [K12314]
119597378: actin-like [K12314]
119597379: actin-like [K12314]
119597413: actin-like [K12314]
119597415: actin-like [K12314]
119597416: actin-like [K12314]
119597627: actin-like isoform X1 [K12314]
119597652: actin-like [K12314]
119597668: actin-like [K12314]
119597670: actin-like [K12314]
119597671: actin-like [K12314]
119597680: actin-like isoform X1 [K12314]
119597681: actin-like [K12314]
119597682: actin-like [K12314]
119589094: actin, cytoplasmic A3a-like [K05692]
119589496: actin-5C [K05692]
119589497: actin-5C-like [K05692]
119595667: actin, cytoplasmic A3-like [K05692]
119597203: actin, muscle-like [K05692]
119597206: actin, muscle-type A2-like [K05692]
119597275: actin-5, muscle-specific-like [K05692]
119597276: actin-2, muscle-specific-like [K05692]
119597277: actin-2, muscle-specific-like [K05692]
119597278: actin, muscle-like [K05692]
119597301: actin-like isoform X1 [K05692]
119597346: actin, muscle-like [K05692]
119597424: actin-3, muscle-specific-like [K05692]
119597436: actin, muscle-like [K05692]
119597437: actin-3, muscle-specific-like [K05692]
119597617: actin, muscle-like [K05692]
119597618: actin, muscle-like [K05692]
119597636: actin-like [K05692]
119597661: actin, muscle-like [K05692]
119597662: actin, muscle-like [K05692]
119597663: actin, muscle-like [K05692]
119597702: actin-like [K05692]
119597717: actin, muscle-like [K05692]
119597722: actin, muscle-like [K05692]
TpnT (119578711): troponin T, skeletal muscle-like isoform X1 [K12046]
Tm1 (119594951): tropomyosin isoform X1 [K10373]
